A KEGG organism pathway
Organism: Microbacterium oleivorans (Prokaryotes > Bacteria > Actinomycetota > Microbacterium)
The steps and any description are KEGG's general ones. This genome's genes are matched to them by orthology.

Genes
aroH (BWL13_01033): Phospho-2-dehydro-3-deoxyheptonate aldolase [K01626; EC 2.5.1.54]
trpE (BWL13_02068): Anthranilate synthase component 1 [K13063; EC 2.6.1.86]
kdpE (BWL13_00456): Transcriptional regulatory protein KdpE [K07667]
lsrF (BWL13_02435): 3-hydroxy-5-phosphonooxypentane-2,4-dione thiolase [K08321; EC 2.3.1.245]
BWL13_00571: hypothetical protein [K02055]
BWL13_00569: hypothetical protein [K02053]
BWL13_00570: hypothetical protein [K02054]
potA_1 (BWL13_00568): Spermidine/putrescine import ATP-binding protein PotA [K02052]
braC (BWL13_02406): Leucine-, isoleucine-, valine-, threonine-, and alanine-binding protein [K01999]
livH (BWL13_02402): High-affinity branched-chain amino acid transport system permease protein LivH [K01997]
BWL13_02403: hypothetical protein [K01998]
lptB (BWL13_02404): Lipopolysaccharide export system ATP-binding protein LptB [K01995]
livF (BWL13_02405): High-affinity branched-chain amino acid transport ATP-binding protein LivF [K01996]
BWL13_00200: hypothetical protein [K20276]
BWL13_01841: hypothetical protein [K20276]
fadD_1 (BWL13_00509): Long-chain-fatty-acid--CoA ligase [K01897; EC 6.2.1.3]
BWL13_00515: Long-chain-fatty-acid--CoA ligase FadD15 [K01897; EC 6.2.1.3]
BWL13_01030: Long-chain-fatty-acid--CoA ligase FadD15 [K01897; EC 6.2.1.3]
fadD_2 (BWL13_01499): Long-chain-fatty-acid--CoA ligase [K01897; EC 6.2.1.3]
ribD (BWL13_02257): Riboflavin biosynthesis protein RibD [K11752; EC 3.5.4.26, 1.1.1.193]
oppA (BWL13_01729): Oligopeptide-binding protein OppA [K15580]
gsiC_1 (BWL13_01728): Glutathione transport system permease protein GsiC [K15581]
gsiD_2 (BWL13_01727): Glutathione transport system permease protein GsiD [K15582]
gsiA_3 (BWL13_01726): Glutathione import ATP-binding protein GsiA [K10823, K15583]
dppA (BWL13_00404): Periplasmic dipeptide transport protein [K02035]
BWL13_00812: putative ABC transporter-binding protein [K02035]
mppA (BWL13_01882): Periplasmic murein peptide-binding protein [K02035]
hbpA (BWL13_02130): Heme-binding protein A [K02035]
BWL13_02341: putative lipoprotein [K02035]
dppB_1 (BWL13_00405): Dipeptide transport system permease protein DppB [K02033]
dppB_2 (BWL13_00809): Dipeptide transport system permease protein DppB [K02033]
dppB_3 (BWL13_01884): Dipeptide transport system permease protein DppB [K02033]
gsiC_2 (BWL13_02131): Glutathione transport system permease protein GsiC [K02033]
gsiD_1 (BWL13_00406): Glutathione transport system permease protein GsiD [K02034]
BWL13_00808: Putative peptide transport permease protein [K02034]
ddpD (BWL13_01885): putative D,D-dipeptide transport ATP-binding protein DdpD [K02031]
nikC (BWL13_02132): Nickel transport system permease protein NikC [K02034]
gsiA_1 (BWL13_00408): Glutathione import ATP-binding protein GsiA [K02031, K02032]
gsiA_2 (BWL13_00811): Glutathione import ATP-binding protein GsiA [K02031]
oppD (BWL13_02133): Oligopeptide transport ATP-binding protein OppD [K02031]
yidC_1 (BWL13_01988): Membrane protein insertase YidC [K03217]
yidC_2 (BWL13_02942): Membrane protein insertase YidC [K03217]
secE (BWL13_00688): Protein translocase subunit SecE [K03073]
secG (BWL13_01096): putative protein-export membrane protein SecG [K03075]
secY (BWL13_02488): Protein translocase subunit SecY [K03076]
BWL13_01377: hypothetical protein [K03210]
secA (BWL13_02173): Protein translocase subunit SecA [K03070; EC 7.4.2.8]
ftsY (BWL13_01539): Signal recognition particle receptor FtsY [K03110]
ffh (BWL13_01533): Signal recognition particle protein [K03106; EC 3.6.5.4]

The pathway described above: Quorum sensing - Microbacterium oleivorans
KEGG pathway moo02024
Class: Cellular Processes > Cellular community - prokaryotes

Quorum sensing (QS) is a regulatory system that allows bacteria to share information about cell density and adjust gene expression accordingly. All QS bacteria produce and release chemical signal molecules called autoinducers (AIs) that increase in concentration as a function of cell density. The most commonly studied AIs belong to one of the following three categories: acylated homoserine lactones, also referred to as AI-1, used by Gram-negative bacteria; peptide signals, used by Gram-positive bacteria; and AI-2, used by both Gram-negative and Gram-positive bacteria. QS can be divided into at least 4 steps: production of AIs by the bacterial cell; release of AIs, either actively or passively, into the surrounding environment; recognition of AIs by specific receptors; and leading to changes in gene regulation once they exceed a threshold concentration. The processes controlled by QS include virulence, competence, conjugation, antibiotic production, motility, sporulation, and biofilm formation.
